A KEGG organism pathway
Organism: Panulirus ornatus (ornate spiny lobster) (Eukaryotes > Animals > other Arthropods > Crustaceans)
Derived from the reference map by orthology, which does not show that the pathway is active here.
Only part of this genome's gene assignments is listed here.

[Reactions]
OPC8-CoA => trans-2-Enoyl-OPC8-CoA. OPC8-CoA + FAD <=> trans-2-Enoyl-OPC8-CoA + FADH2 (R07888, EC 1.3.3.6). Catalysed by acyl-CoA oxidase: Acox3 (139749649), 139759782, ACOX1 (139759956).
OPC6-CoA => trans-2-Enoyl-OPC6-CoA. OPC6-CoA + FAD <=> trans-2-Enoyl-OPC6-CoA + FADH2 (R07892, EC 1.3.3.6). Catalysed by acyl-CoA oxidase: Acox3, 139759782, ACOX1.
OPC4-CoA => trans-2-Enoyl-OPC4-CoA. OPC4-CoA + FAD <=> trans-2-Enoyl-OPC4-CoA + FADH2 (R07896, EC 1.3.3.6). Catalysed by acyl-CoA oxidase: Acox3, 139759782, ACOX1.
Phosphatidylcholine => (9Z,12Z,15Z)-Octadecatrienoic acid. Phosphatidylcholine + H2O <=> 1-Acyl-sn-glycero-3-phosphocholine + (9Z,12Z,15Z)-Octadecatrienoic acid (R07859, EC 3.1.1.4). Catalysed by secretory phospholipase A2: 139745670; cytosolic phospholipase A2: 139765849; calcium-independent phospholipase A2: iPLA2-VIA (139745799), 139753646.

The pathway described above: alpha-Linolenic acid metabolism - Panulirus ornatus (ornate spiny lobster)
KEGG pathway porn00592
Class: Metabolism > Lipid metabolism
